Protein modification > phosphorylation > CAMK protein kinase superfamily
Populus trichocarpa, MapMan bin assignment (PLAZA 5.0)

Identifier: 18.4.5
Parent bin: Protein modification > phosphorylation
Child terms with annotated genes: Protein modification > phosphorylation > CAMK protein kinase superfamily > SNF1-related SnRK1 kinase complex (19); Protein modification > phosphorylation > CAMK protein kinase superfamily > SNF1-related protein kinase (SnRK2) (13); Protein modification > phosphorylation > CAMK protein kinase superfamily > SNF1-related protein kinase (SnRK3) (29); Protein modification > phosphorylation > CAMK protein kinase superfamily > protein kinase (CDPK) (30); Protein modification > phosphorylation > CAMK protein kinase superfamily > protein kinase (CRK) (9); Protein modification > phosphorylation > CAMK protein kinase superfamily > protein kinase (PEPRK) (5); Protein modification > phosphorylation > CAMK protein kinase superfamily > PEP carboxylase kinase (PPCK) (4); Protein modification > phosphorylation > CAMK protein kinase superfamily > protein kinase (CCaMK) (2); Protein modification > phosphorylation > CAMK protein kinase superfamily > protein kinase (GRIK) (3)

Protein modification > phosphorylation > CAMK protein kinase superfamily > SNF1-related SnRK1 kinase complex (19):
- LOC18098225 (SNF1-related protein kinase regulatory subunit beta-3)
- LOC18098699 (sucrose nonfermenting 4-like protein)
- LOC18101838 (sucrose nonfermenting 4-like protein)
- LOC18105357 (SNF1-related protein kinase regulatory subunit beta-2)
- LOC18107068 (SNF1-related protein kinase regulatory subunit gamma-1-like)
- LOC7454550 (SNF1-related protein kinase regulatory subunit gamma-1)
- LOC7454708 (SNF1-related protein kinase regulatory subunit gamma-1)
- LOC7456365 (SNF1-related protein kinase regulatory subunit gamma-1)
- LOC7461096 (SNF1-related protein kinase catalytic subunit alpha KIN10)
- LOC7463306 (SNF1-related protein kinase regulatory subunit beta-3)
- LOC7463652 (SNF1-related protein kinase regulatory subunit beta-2)
- LOC7467971 (SNF1-related protein kinase regulatory subunit beta-1)
- LOC7475962 (sucrose nonfermenting 4-like protein)
- LOC7480582 (SNF1-related protein kinase catalytic subunit alpha KIN10)
- LOC7481751 (sucrose nonfermenting 4-like protein)
- LOC7482639 (SNF1-related protein kinase regulatory subunit beta-2)
- LOC7489302 (SNF1-related protein kinase regulatory subunit beta-1)
- LOC7497360 (SNF1-related protein kinase catalytic subunit alpha KIN10)
- Potri.005G029900

Protein modification > phosphorylation > CAMK protein kinase superfamily > SNF1-related protein kinase (SnRK2) (13):
LOC7465082, LOC7490003, LOC7486581, LOC18097763, LOC18097834, LOC7466792, LOC127904821, LOC7461545, LOC18098269, LOC18096900, LOC7489491, LOC7455192, LOC7465903

Protein modification > phosphorylation > CAMK protein kinase superfamily > SNF1-related protein kinase (SnRK3) (29):
LOC112325039, LOC112325057, LOC18094946, LOC18096386, LOC18099904, LOC18100533, LOC18103195, LOC7453572, LOC7455901, LOC7458821, LOC7458826, LOC7461600, LOC7461837, LOC7465167, LOC7465171, LOC7465415, LOC7465953, LOC7468684, LOC7470095, LOC7473442, LOC7474164, LOC7474692, LOC7476336, LOC7482574, LOC7482576,
LOC7486800, LOC7488178, LOC7493229, LOC7496484

Protein modification > phosphorylation > CAMK protein kinase superfamily > protein kinase (CDPK) (30):
LOC7468973, LOC18098161, LOC7458208, LOC18104454, LOC7479055, LOC7468058, LOC7465144, LOC7479492, LOC7493997, LOC7469509, LOC7473631, LOC18111251, LOC7455608, LOC7480116, LOC7469924, LOC7465891, LOC7462523, LOC7469597, LOC7490877, LOC7484759, LOC7475029, LOC7481684, LOC7469926, LOC7479284, LOC18099190,
LOC18101083, LOC7466075, LOC7475802, LOC18096084, LOC7482325

Protein modification > phosphorylation > CAMK protein kinase superfamily > protein kinase (CRK) (9):
LOC7464312, LOC18097816, LOC7489723, LOC7473562, LOC7477958, LOC7490012, LOC7458918, LOC7497283, LOC7492803

Protein modification > phosphorylation > CAMK protein kinase superfamily > protein kinase (PEPRK) (5):
- LOC7454472 (calcium-dependent protein kinase 26)
- LOC7465832 (calcium-dependent protein kinase 10)
- LOC7482150 (calcium-dependent protein kinase 26)
- LOC7486078 (serine/threonine-protein kinase PEPKR2)
- LOC7494698 (serine/threonine-protein kinase PEPKR2)

Protein modification > phosphorylation > CAMK protein kinase superfamily > PEP carboxylase kinase (PPCK) (4):
- LOC18101605 (phosphoenolpyruvate carboxylase kinase 1)
- LOC18102475 (phosphoenolpyruvate carboxylase kinase 1)
- LOC7487177 (phosphoenolpyruvate carboxylase kinase 2)
- LOC7487701 (phosphoenolpyruvate carboxylase kinase 2)

Protein modification > phosphorylation > CAMK protein kinase superfamily > protein kinase (CCaMK) (2):
LOC18102794, Potri.008G011541

Protein modification > phosphorylation > CAMK protein kinase superfamily > protein kinase (GRIK) (3):
LOC7461380, LOC7483267, LOC7491137
